ADP-L-glycero-beta-D-manno-heptose biosynthesis in Candidatus Brocadia fulgida

Class: Nucleotide-sugar biosynthesis. Proteins placed by automatic annotation (unreviewed entries).

Sub-pathway: ADP-L-glycero-beta-D-manno-heptose from D-glycero-beta-D-manno-heptose 7-phosphate
Step 3 of 4: D-glycero-beta-D-manno-heptose 1-phosphate adenylyltransferase (EC 2.7.7.70); D-glycero-beta-D-manno-heptose-7-phosphate kinase (EC 2.7.1.167). Genes: hldE (BROFUL_02896, A0A0M2URX4)
  D-glycero-beta-D-manno-heptose 1-phosphate + ATP + H(+) = ADP-D-glycero-beta-D-manno-heptose + diphosphate [RHEA:27465]
  D-glycero-beta-D-manno-heptose 7-phosphate + ATP = D-glycero-beta-D-manno-heptose 1,7-bisphosphate + ADP + H(+) [RHEA:27473]
